Integrated stress response (ISR) signaling pathway - Nanchangia anserum
KEGG pathway wik04156
Organism: Nanchangia anserum (Prokaryotes > Bacteria > Actinomycetota > Nanchangia)
Projected from a reference pathway through KEGG orthologs, so not all of it need apply to this organism.
Class: Cellular Processes > Cell growth and death

Genes:
* H8R18_05105: tRNA-Met [K14230]
* H8R18_07220: tRNA-Met [K14230]
* dnaK (H8R18_07820): molecular chaperone DnaK [K04043]
* groL (H8R18_02080): chaperonin GroEL [K04077; EC 5.6.1.7]
